UDP-N-acetyl-alpha-D-glucosamine biosynthesis in Mycolicibacterium gilvum Spyr1

Class: Nucleotide-sugar biosynthesis. Proteins placed by automatic annotation (unreviewed entries).

Sub-pathway: UDP-N-acetyl-alpha-D-glucosamine from N-acetyl-alpha-D-glucosamine 1-phosphate
Step 1 of 1: UDP-N-acetylglucosamine diphosphorylase (EC 2.7.7.23); glucosamine-1-phosphate N-acetyltransferase (EC 2.3.1.157). Genes: glmU (Mspyr1_13470, E6TJ03)
  N-acetyl-alpha-D-glucosamine 1-phosphate + UTP + H(+) = UDP-N-acetyl-alpha-D-glucosamine + diphosphate [RHEA:13509]
  alpha-D-glucosamine 1-phosphate + acetyl-CoA = N-acetyl-alpha-D-glucosamine 1-phosphate + CoA + H(+) [RHEA:13725]
